One subsystem of EMBL GEMs Frankia alni ACN14a ACN14A, a genome-scale metabolic model of Frankia alni ACN14a ACN14A: 5 reactions and 3 genes.
The model file names no subsystems; reactions are grouped by the subsystem or pathway that their identifiers have in BiGG, VMH, KEGG or MetaCyc, so a group may be only a fragment of its pathway.

reaction | equation | compartment | EC | gene rule | PMID
5 carboxymethyl 2 hydroxymuconate delta isomerase | 5-Carboxymethyl-2-hydroxymuconate → 5-Carboxy-2-oxohept-3-enedioate | cytosol | 5.3.3.10 | - | -
5 carboxy 2 oxohept 3 enedioate decarboxylation | H+ + 5-Carboxy-2-oxohept-3-enedioate → CO2 + 2-Hydroxyhepta-2-4-dienedioate | cytosol | - | WP_011607220.1 | -
2hh24dd hydratase | H2O + 2-Hydroxyhepta-2-4-dienedioate → 4-Hydroxy-2-ketopimelate | cytosol | - | WP_011604555.1 | -
4h2kpi Lyase | 4-Hydroxy-2-ketopimelate → Pyruvate + Succinic semialdehyde | cytosol | 4.1.2.52 | WP_050997129.1 | -
3 4 dihydroxyphenylacetate 2 3 dioxygenase | O2 + 3-4-Dihydroxyphenylacetate → H+ + 2-Hydroxy-5-carboxymethylmuconate-Semialdehyde | cytosol | 1.13.11.15 | - | -

Genes: WP_011604555.1, WP_050997129.1, WP_011607220.1

Subsystem: 4 hydroxyphenylacetate catabolism